Glyoxylate and dicarboxylate metabolism in Streptomyces collinus Tu 365
Subsystem of EMBL GEMs Streptomyces collinus Tu 365, a genome-scale metabolic model of Streptomyces collinus Tu 365. It holds 3 reactions and 5 genes.
The model file names no subsystems; reactions are grouped by the subsystem or pathway that their identifiers have in BiGG, VMH, KEGG or MetaCyc, so a group may be only a fragment of its pathway.

reaction | equation | compartment | EC | gene rule | PMID
GLYCTO1: Glycolate oxidase | Glycolate + O2 → Glyoxylate + Hydrogen peroxide | cytosol | 1.1.3.15 | WP_043475652.1 | -
GLXO1: Glyoxylate oxidase | Glyoxylate + H2O + NAD+ → 2 H+ + NADH + Oxalate | cytosol | - | WP_020938507.1 or WP_020941394.1 or WP_020941853.1 | -
GLYO1: Glycine oxidase | Glycine + H2O + O2 → Glyoxylate + Hydrogen peroxide + Ammonium | cytosol | 1.4.3.19, 1.4.3.3 | WP_020943282.1 | -

Genes: WP_020938507.1, WP_020941394.1, WP_020941853.1, WP_043475652.1, WP_020943282.1